Organism: Brevibacterium jeotgali. Proteins placed by automatic annotation (unreviewed entries).

Sub-pathway: GMP from XMP (L-Gln route)
Step 1 of 1: GMP synthase (glutamine-hydrolyzing) (EC 6.3.5.2). Genes: guaA (BJEO58_01886, A0A2H1L5Z7)
  XMP + L-glutamine + ATP + H2O = GMP + L-glutamate + AMP + diphosphate + 2 H(+) [RHEA:11680]

Pathway: GMP biosynthesis (purine metabolism) in Brevibacterium jeotgali.
